Protein modification > phosphorylation > CMGC protein kinase superfamily > protein kinase (STN)
Lactuca sativa, MapMan bin assignment (PLAZA 5.0)

Identifier: 18.4.3.8
Parent bin: Protein modification > phosphorylation > CMGC protein kinase superfamily

Genes assigned to this bin (2):
- Lsat_1_v5_gn_8_38401
- Lsat_1_v5_gn_9_39580
